Organism: Solanum lycopersicum

Receptors in cell-cell communication lists:
1. K4CEV0: listed by PlantPhoneDB; from orthologs

Ligand: K4DBN5